Organism: Parapontixanthobacter aurantiacus. Proteins placed by automatic annotation (unreviewed entries).

Sub-pathway: S-adenosyl-L-methionine from L-methionine
Step 1 of 1: methionine adenosyltransferase (EC 2.5.1.6). Genes: metK (GRI38_09335, A0A844ZGW6)
  L-methionine + ATP + H2O = S-adenosyl-L-methionine + phosphate + diphosphate [RHEA:21080]

Pathway: S-adenosyl-L-methionine biosynthesis (amino-acid biosynthesis) in Parapontixanthobacter aurantiacus.
